MapMan bin: Solute transport > primary active transport > P-type ATPase superfamily > P4 family > phospholipid flippase complex
Species: Trochodendron aralioides
Database: MapMan bin assignment (PLAZA 5.0)
Identifier: 24.1.2.4.1
Parent bin: Solute transport > primary active transport > P-type ATPase superfamily > P4 family
Child terms with annotated genes: Solute transport > primary active transport > P-type ATPase superfamily > P4 family > phospholipid flippase complex > P4-type ATPase component ALA (15); Solute transport > primary active transport > P-type ATPase superfamily > P4 family > phospholipid flippase complex > regulatory component ALIS (5)

Solute transport > primary active transport > P-type ATPase superfamily > P4 family > phospholipid flippase complex > P4-type ATPase component ALA (15):
TAR629G2372, TAR622G0967, TAR383G0165, TAR636G3663, TAR722G0001, TAR624G1034, TAR369G0002, TAR371G0379, TAR622G0942, TAR374G0530, TAR623G0778, TAR629G2313, TAR636G3260, TAR627G0503, TAR636G1897

Solute transport > primary active transport > P-type ATPase superfamily > P4 family > phospholipid flippase complex > regulatory component ALIS (5):
TAR374G1194, TAR512G0001, TAR624G1096, TAR374G0566, TAR507G0002
